Polypeptide chain elongation in Hortaea werneckii EXF-2000

Class: Protein biosynthesis. Proteins placed by automatic annotation (unreviewed entries).

Member. Genes: BTJ68_07657 (A0A1Z5T8B6), BTJ68_07729 (A0A1Z5T9G5)
  ATP + H2O = ADP + phosphate + H(+) [RHEA:13065]
Other members. Genes: MEF1 (BTJ68_06361, A0A1Z5TAQ1), MEF1 (BTJ68_02935, A0A1Z5TKY7)
